# Propanoate metabolism - Fusobacterium animalis 7_1
KEGG pathway fne00640
Organism: Fusobacterium animalis 7_1 (Prokaryotes > Bacteria > Fusobacteriota > Fusobacterium)
Genes are placed on KEGG's reference pathway by orthology. The organism may not use every step.
Class: Metabolism > Carbohydrate metabolism

[Reactions]
Propanoyl-CoA <=> Propenoyl-CoA. Electron-transferring flavoprotein + Propanoyl-CoA <=> Reduced electron-transferring flavoprotein + Propenoyl-CoA (R04432, EC 1.3.8.1). Catalysed by butyryl-CoA dehydrogenase: FSDG_00392.
Propanoyl phosphate <=> Propanoyl-CoA. Propanoyl-CoA + Orthophosphate <=> Propanoyl phosphate + CoA (R00921, EC 2.3.1.8). Catalysed by phosphate acetyltransferase: FSDG_00803; putative phosphotransacetylase: FSDG_02012.
2-Oxobutanoate <=> Propanoyl-CoA. 2-Oxobutanoate + CoA <=> Propanoyl-CoA + Formate (R06987, EC 2.3.1.54). Catalysed by formate C-acetyltransferase: FSDG_02512.
Propanoate <=> Propanoyl-CoA. Acetyl-CoA + Propanoate <=> Acetate + Propanoyl-CoA (R00928, EC 2.8.3.1). Catalysed by propionate CoA-transferase: FSDG_00307.
Propanoate <=> Propanoyl phosphate. ATP + Propanoate <=> ADP + Propanoyl phosphate (R01353, EC 2.7.2.1). Catalysed by acetate kinase: FSDG_00804.
Acetyl-CoA => Malonyl-CoA. ATP + Acetyl-CoA + HCO3- <=> ADP + Orthophosphate + Malonyl-CoA (R00742, EC 6.4.1.2). Catalysed by acetyl-CoA carboxylase carboxyl transferase subunit alpha: FSDG_01783; acetyl-CoA carboxylase carboxyl transferase subunit beta: FSDG_01782.
2-Hydroxybutanoic acid <=> 2-Oxobutanoate. 2-Hydroxybutanoic acid + NAD+ <=> 2-Oxobutanoate + NADH + H+ (R01000, EC 1.1.1.27). Catalysed by L-lactate dehydrogenase: FSDG_00831.
Propane-1,2-diol => Propanal. Propane-1,2-diol <=> Propanal + H2O (R02376, EC 4.2.1.28). Catalysed by propanediol dehydratase large subunit: FSDG_02019; propanediol dehydratase medium subunit: FSDG_02018; propanediol dehydratase small subunit: FSDG_02017.
Propanal => Propanoyl-CoA. Propanal + NAD+ + CoA <=> Propanoyl-CoA + NADH + H+ (R09097, EC 1.2.1.87). Catalysed by propionaldehyde dehydrogenase: FSDG_02008.
(S)-Lactate <=> Lactoyl-CoA. Lactoyl-CoA + Propanoate <=> (S)-Lactate + Propanoyl-CoA (R01449, EC 2.8.3.1). Catalysed by propionate CoA-transferase: FSDG_00307.

[Compounds on the reference map, across all species]
Acetyl-CoA; Succinate; Thiamin diphosphate; Malonyl-CoA; Succinyl-CoA; beta-Alanine; Propanoyl-CoA; 2-Oxobutanoate; Glycerone phosphate; Propanoate; (S)-Lactate; 3-Oxopropanoate; (S)-Lactaldehyde; Propanal; Acrylic acid; Methylglyoxal; Propane-1,2-diol; (S)-Methylmalonyl-CoA; Propynoate; Lactoyl-CoA; Propenoyl-CoA; 3-Hydroxypropanoate; (R)-Methylmalonyl-CoA; Methylmalonate; 2-Methylcitrate; beta-Alanyl-CoA; Propanoyl phosphate; (Z)-But-2-ene-1,2,3-tricarboxylate; (2S,3R)-3-Hydroxybutane-1,2,3-tricarboxylate; Hydroxyacetone; 3-Hydroxypropionyl-CoA; Propane-1-ol; Propionyladenylate; 2-Hydroxybutanoic acid; 3-Oxopropionyl-CoA; (S)-Methylmalonate semialdehyde; Enzyme N6-(lipoyl)lysine; Enzyme N6-(dihydrolipoyl)lysine; 2-(alpha-Hydroxypropyl)thiamine diphosphate; Enzyme N6-(S-propyldihydrolipoyl)lysine; 2-Methyl-trans-aconitate

[Related pathways]
Glycolysis / Gluconeogenesis; Citrate cycle (TCA cycle); Glycine, serine and threonine metabolism; Cysteine and methionine metabolism; Valine, leucine and isoleucine degradation; beta-Alanine metabolism; Pyruvate metabolism; Pantothenate and CoA biosynthesis
